# Cell cycle organisation > cell cycle control > regulation > MuvB/DREAM regulatory complexes

Organism: Brassica rapa
Source: MapMan bin assignment (PLAZA 5.0)

Cell cycle organisation > cell cycle control > regulation > MuvB/DREAM regulatory complexes > component ALY (5):
- BraA02t08844Z
- BraA05t21610Z
- BraA05t23027Z
- BraA06t26664Z
- BraSC132t45508Z

Cell cycle organisation > cell cycle control > regulation > MuvB/DREAM regulatory complexes > component LIN52-like (1):
BraA08t34322Z

Cell cycle organisation > cell cycle control > regulation > MuvB/DREAM regulatory complexes > component TCX5/6 (7):
BraA08t33947Z BraA09t36251Z BraA06t26561Z BraA07t27853Z BraA03t14918Z BraA03t14923Z BraA01t03854Z

Cell cycle organisation > cell cycle control > regulation > MuvB/DREAM regulatory complexes > E2F-DP dimer (9):
BraA05t19933Z, BraA03t09460Z, BraA10t43937Z, BraA03t10375Z, BraA04t18253Z, BraA03t11242Z, BraA08t32544Z, BraA10t45294Z, BraA03t09498Z

Identifier: 13.1.2.1
Parent bin: Cell cycle organisation > cell cycle control > regulation
Child terms with annotated genes: Cell cycle organisation > cell cycle control > regulation > MuvB/DREAM regulatory complexes > component ALY (5); Cell cycle organisation > cell cycle control > regulation > MuvB/DREAM regulatory complexes > component LIN52-like (1); Cell cycle organisation > cell cycle control > regulation > MuvB/DREAM regulatory complexes > component TCX5/6 (7); Cell cycle organisation > cell cycle control > regulation > MuvB/DREAM regulatory complexes > E2F-DP dimer (9)
